Pyridoxal 5'-phosphate salvage in Rhizobium rosettiformans

Class: Cofactor metabolism. Proteins placed by automatic annotation (unreviewed entries).

Sub-pathway: pyridoxal 5'-phosphate from pyridoxine 5'-phosphate
Step 1 of 1: pyridoxal 5'-phosphate synthase (EC 1.4.3.5). Genes: pdxH (HNR26_000573, A0A7W8HLX7)
  pyridoxine 5'-phosphate + O2 = pyridoxal 5'-phosphate + H2O2 [RHEA:15149]
  pyridoxamine 5'-phosphate + O2 + H2O = pyridoxal 5'-phosphate + H2O2 + NH4(+) [RHEA:15817]
